NAD(+) biosynthesis in Marinobacterium lacunae

Class: Cofactor biosynthesis. Proteins placed by automatic annotation (unreviewed entries).

Sub-pathway: iminoaspartate from L-aspartate (oxidase route)
Step 1 of 1: L-aspartate oxidase (EC 1.4.3.16). Genes: ADIMK_0538 (A0A081G476)
  L-aspartate + O2 = iminosuccinate + H2O2 [RHEA:25876]

Sub-pathway: quinolinate from L-kynurenine
Step 2 of 3: kynureninase (EC 3.7.1.3). Genes: kynU (ADIMK_0459, A0A081G3Z7)
  L-kynurenine + H2O = anthranilate + L-alanine + H(+) [RHEA:16813]
  3-hydroxy-L-kynurenine + H2O = 3-hydroxyanthranilate + L-alanine + H(+) [RHEA:25143]

Sub-pathway: nicotinate D-ribonucleotide from quinolinate
Step 1 of 1: nicotinate-nucleotide diphosphorylase (carboxylating) (EC 2.4.2.19). Genes: ADIMK_0322 (A0A081G3L0)
  nicotinate beta-D-ribonucleotide + CO2 + diphosphate = quinolinate + 5-phospho-alpha-D-ribose 1-diphosphate + 2 H(+) [RHEA:12733]

Sub-pathway: deamido-NAD(+) from nicotinate D-ribonucleotide
Step 1 of 1: nicotinate-nucleotide adenylyltransferase (EC 2.7.7.18). Genes: nadD (ADIMK_1012, A0A081G1A4)
  nicotinate beta-D-ribonucleotide + ATP + H(+) = deamido-NAD(+) + diphosphate [RHEA:22860]

Sub-pathway: NAD(+) from deamido-NAD(+) (L-Gln route)
Step 1 of 1: NAD(+) synthase (glutamine-hydrolyzing) (EC 6.3.5.1). Genes: nadE (ADIMK_0984, A0A081G176)
  deamido-NAD(+) + L-glutamine + ATP + H2O = L-glutamate + AMP + diphosphate + NAD(+) + H(+) [RHEA:24384]

Not placed at a step:
Other members. Genes: ADIMK_3712 (A0A081FU46)
